A KEGG organism pathway
Organism: Lysobacter auxotrophicus (Prokaryotes > Bacteria > other Gammaproteobacteria > Lysobacter)
Projected from a reference pathway through KEGG orthologs, so not all of it need apply to this organism.

Reactions:
- Benzoyl phosphate => Benzoate. Benzoyl phosphate + H2O <=> Benzoate + Orthophosphate (R01421, EC 3.6.1.7). Catalysed by acylphosphatase: LA521A_09190.
- Benzamide => Benzoate. Benzamide + H2O <=> Benzoate + Ammonia (R05590, EC 3.5.1.4). Catalysed by amidase: LA521A_09760.

This pathway is Aminobenzoate degradation - Lysobacter auxotrophicus.
KEGG pathway laux00627
Class: Metabolism > Xenobiotics biodegradation and metabolism
